Gut microbiome atlas model msp_1294: Chloroalkane and chloroalkene degradation
Organism: unclassified Veillonella (metagenomic species pangenome msp_1294)
5 reactions.
The model file names no subsystems; reactions are grouped by the subsystem or pathway that their identifiers have in BiGG, VMH, KEGG or MetaCyc, so a group may be only a fragment of its pathway.

- H2O + NAD + 2-Chloroethanal → NADH + 2 H+ + Chloroacetic acid in the cytosol. Chloroacetaldehyde:NAD+ oxidoreductase (EC 1.2.1.3), no gene assigned.
- NAD + trans-3-Chloro-2-propene-1-ol ⇌ NADH + H+ + 3-Chloroallyl aldehyde in the cytosol. trans-3-Chloro-2-propene-1-ol:NAD+ oxidoreductase (EC 1.1.1.1), no gene assigned.
- H2O + 3-Chloroallyl aldehyde → 3 H+ + trans-3-Chloroacrylic acid in the cytosol. rxn03552 (EC 1.2.1.3), no gene assigned.
- NAD + cis-3-Chloro-2-propene-1-ol ⇌ NADH + H+ + cis-3-Chloroallyl aldehyde in the cytosol. cis-3-Chloro-2-propene-1-ol:NAD+ oxidoreductase (EC 1.1.1.1), no gene assigned.
- H2O + cis-3-Chloroallyl aldehyde → 3 H+ + cis-3-Chloroacrylic acid in the cytosol. rxn06890 (EC 1.2.1.3), no gene assigned.